Organism: Magnolia biondii
Source: MapMan bin assignment (PLAZA 5.0)

Genes assigned to this bin (2):
- MBI19_g29454_MAGBIO
- MBI16_g26172_MAGBIO

MapMan bin: Vesicle trafficking > endocytic trafficking > endocytic recycling > regulatory protein (EHD)
Identifier: 22.4.4.1
Parent bin: Vesicle trafficking > endocytic trafficking > endocytic recycling
